MapMan bin: Solute transport > carrier-mediated transport > IT superfamily > DASS family > dicarboxylate:malate antiporter (DIT)
Species: Arabidopsis thaliana
Database: MapMan bin assignment (MapMan store resource 532)
Identifier: 24.2.7.1.2
Parent bin: Solute transport > carrier-mediated transport > IT superfamily > DASS family

Genes assigned to this bin (3):
- DiT1 (dicarboxylate transporter 1)
- DIT2.1 (dicarboxylate transport 2.1)
- DiT2.2 (dicarboxylate transporter 2.2)
